Pathway: Carotenoid biosynthesis - Pseudomonas kurunegalensis
KEGG pathway pkk00906
Organism: Pseudomonas kurunegalensis (Prokaryotes > Bacteria > other Gammaproteobacteria > Pseudomonas)
Derived from the reference map by orthology, which does not show that the pathway is active here.
Class: Metabolism > Metabolism of terpenoids and polyketides

[Zeaxanthin biosynthesis, lycopene => beta-carotene => zeaxanthin (module M01045, partly present)]
(1) Lycopene => gamma-Carotene. Reaction R05341. No gene is listed for this step.
(2) gamma-Carotene => beta-Carotene. Reaction R03824. No gene is listed for this step.
(3) beta-Carotene => beta-Cryptoxanthin. beta-Carotene + 2 Reduced ferredoxin + H+ + Oxygen <=> beta-Cryptoxanthin + 2 Oxidized ferredoxin + H2O (R07558, EC 1.14.15.24). Catalysed by beta-carotene 3-hydroxylase: QQ992_13090.
(4) beta-Cryptoxanthin => Zeaxanthin. beta-Cryptoxanthin + 2 Reduced ferredoxin + H+ + Oxygen <=> Zeaxanthin + 2 Oxidized ferredoxin + H2O (R07559, EC 1.14.15.24). Catalysed by beta-carotene 3-hydroxylase: QQ992_13090.

[Further reactions]
* alpha-Carotene => Zeinoxanthin. alpha-Carotene + 2 Reduced ferredoxin + H+ + Oxygen <=> Zeinoxanthin + 2 Oxidized ferredoxin + H2O (R07530, EC 1.14.15.24). Catalysed by beta-carotene 3-hydroxylase: QQ992_13090.
* Canthaxanthin => Phoenicoxanthin. Canthaxanthin + 2 Reduced ferredoxin + H+ + Oxygen <=> Phoenicoxanthin + 2 Oxidized ferredoxin + H2O (R07568, EC 1.14.15.24). Catalysed by beta-carotene 3-hydroxylase: QQ992_13090.
* Phoenicoxanthin => Astaxanthin. Phoenicoxanthin + 2 Reduced ferredoxin + H+ + Oxygen <=> Astaxanthin + 2 Oxidized ferredoxin + H2O (R07572, EC 1.14.15.24). Catalysed by beta-carotene 3-hydroxylase: QQ992_13090.
* alpha-Cryptoxanthin => Lutein. alpha-Cryptoxanthin + 2 Reduced ferredoxin + H+ + Oxygen <=> Lutein + 2 Oxidized ferredoxin + H2O (R07851, EC 1.14.15.24). Catalysed by beta-carotene 3-hydroxylase: QQ992_13090.
* Echinenone => 3'-Hydroxyechinenone. Echinenone + 2 Reduced ferredoxin + H+ + Oxygen <=> 3'-Hydroxyechinenone + 2 Oxidized ferredoxin + H2O (R07561, EC 1.14.15.24). Catalysed by beta-carotene 3-hydroxylase: QQ992_13090.
* 3'-Hydroxyechinenone => Adonixanthin. 3'-Hydroxyechinenone + 2 Reduced ferredoxin + H+ + Oxygen <=> Adonixanthin + 2 Oxidized ferredoxin + H2O (R07569, EC 1.14.15.24). Catalysed by beta-carotene 3-hydroxylase: QQ992_13090.
* Echinenone => 3-Hydroxyechinenone. Echinenone + 2 Reduced ferredoxin + H+ + Oxygen <=> 3-Hydroxyechinenone + 2 Oxidized ferredoxin + H2O (R07562, EC 1.14.15.24). Catalysed by beta-carotene 3-hydroxylase: QQ992_13090.
* 3-Hydroxyechinenone => Adonixanthin. 3-Hydroxyechinenone + 2 Reduced ferredoxin + H+ + Oxygen <=> Adonixanthin + 2 Oxidized ferredoxin + H2O (R07570, EC 1.14.15.24). Catalysed by beta-carotene 3-hydroxylase: QQ992_13090.
